# Tp57577_TGAC_v2_gene6993 targets

Organism: Trifolium pratense
Source: PlantRegMap
Method: promoter scan with the factor's binding motif, no further support

Genes with the motif in their promoter (207):
Tp57577_TGAC_v2_gene10234 Tp57577_TGAC_v2_gene10317 Tp57577_TGAC_v2_gene10592 Tp57577_TGAC_v2_gene10842 Tp57577_TGAC_v2_gene11064 Tp57577_TGAC_v2_gene11609 Tp57577_TGAC_v2_gene12494 Tp57577_TGAC_v2_gene12543 Tp57577_TGAC_v2_gene12607 Tp57577_TGAC_v2_gene12707 Tp57577_TGAC_v2_gene12787 Tp57577_TGAC_v2_gene12791 Tp57577_TGAC_v2_gene12816 Tp57577_TGAC_v2_gene13173 Tp57577_TGAC_v2_gene13190 Tp57577_TGAC_v2_gene13316 Tp57577_TGAC_v2_gene13325 Tp57577_TGAC_v2_gene13573 Tp57577_TGAC_v2_gene13793 Tp57577_TGAC_v2_gene14035 Tp57577_TGAC_v2_gene14238 Tp57577_TGAC_v2_gene14679 Tp57577_TGAC_v2_gene1495 Tp57577_TGAC_v2_gene1500 Tp57577_TGAC_v2_gene15026
Tp57577_TGAC_v2_gene15058 Tp57577_TGAC_v2_gene15201 Tp57577_TGAC_v2_gene15627 Tp57577_TGAC_v2_gene15682 Tp57577_TGAC_v2_gene16017 Tp57577_TGAC_v2_gene16428 Tp57577_TGAC_v2_gene1657 Tp57577_TGAC_v2_gene16781 Tp57577_TGAC_v2_gene16890 Tp57577_TGAC_v2_gene17071 Tp57577_TGAC_v2_gene17077 Tp57577_TGAC_v2_gene17302 Tp57577_TGAC_v2_gene17389 Tp57577_TGAC_v2_gene17556 Tp57577_TGAC_v2_gene17624 Tp57577_TGAC_v2_gene17696 Tp57577_TGAC_v2_gene18075 Tp57577_TGAC_v2_gene18162 Tp57577_TGAC_v2_gene18352 Tp57577_TGAC_v2_gene18407 Tp57577_TGAC_v2_gene18457 Tp57577_TGAC_v2_gene18479 Tp57577_TGAC_v2_gene18856 Tp57577_TGAC_v2_gene18945 Tp57577_TGAC_v2_gene19025
Tp57577_TGAC_v2_gene19221 Tp57577_TGAC_v2_gene19306 Tp57577_TGAC_v2_gene19562 Tp57577_TGAC_v2_gene19739 Tp57577_TGAC_v2_gene19775 Tp57577_TGAC_v2_gene19953 Tp57577_TGAC_v2_gene20177 Tp57577_TGAC_v2_gene20498 Tp57577_TGAC_v2_gene20509 Tp57577_TGAC_v2_gene20593 Tp57577_TGAC_v2_gene20922 Tp57577_TGAC_v2_gene21461 Tp57577_TGAC_v2_gene21632 Tp57577_TGAC_v2_gene21947 Tp57577_TGAC_v2_gene22413 Tp57577_TGAC_v2_gene22484 Tp57577_TGAC_v2_gene22542 Tp57577_TGAC_v2_gene22965 Tp57577_TGAC_v2_gene23497 Tp57577_TGAC_v2_gene23700 Tp57577_TGAC_v2_gene2382 Tp57577_TGAC_v2_gene23956 Tp57577_TGAC_v2_gene24165 Tp57577_TGAC_v2_gene24239 Tp57577_TGAC_v2_gene24271
Tp57577_TGAC_v2_gene24290 Tp57577_TGAC_v2_gene24733 Tp57577_TGAC_v2_gene24786 Tp57577_TGAC_v2_gene24823 Tp57577_TGAC_v2_gene24902 Tp57577_TGAC_v2_gene24964 Tp57577_TGAC_v2_gene25032 Tp57577_TGAC_v2_gene25094 Tp57577_TGAC_v2_gene2526 Tp57577_TGAC_v2_gene2548 Tp57577_TGAC_v2_gene25589 Tp57577_TGAC_v2_gene25697 Tp57577_TGAC_v2_gene25708 Tp57577_TGAC_v2_gene25764 Tp57577_TGAC_v2_gene25793 Tp57577_TGAC_v2_gene26231 Tp57577_TGAC_v2_gene26527 Tp57577_TGAC_v2_gene26608 Tp57577_TGAC_v2_gene2683 Tp57577_TGAC_v2_gene27209 Tp57577_TGAC_v2_gene2724 Tp57577_TGAC_v2_gene27773 Tp57577_TGAC_v2_gene2795 Tp57577_TGAC_v2_gene27991 Tp57577_TGAC_v2_gene28110
Tp57577_TGAC_v2_gene28356 Tp57577_TGAC_v2_gene28887 Tp57577_TGAC_v2_gene29047 Tp57577_TGAC_v2_gene29063 Tp57577_TGAC_v2_gene29393 Tp57577_TGAC_v2_gene29505 Tp57577_TGAC_v2_gene29609 Tp57577_TGAC_v2_gene29764 Tp57577_TGAC_v2_gene2986 Tp57577_TGAC_v2_gene30100 Tp57577_TGAC_v2_gene30656 Tp57577_TGAC_v2_gene30733 Tp57577_TGAC_v2_gene30861 Tp57577_TGAC_v2_gene31167 Tp57577_TGAC_v2_gene31296 Tp57577_TGAC_v2_gene31373 Tp57577_TGAC_v2_gene31709 Tp57577_TGAC_v2_gene31884 Tp57577_TGAC_v2_gene31997 Tp57577_TGAC_v2_gene32065 Tp57577_TGAC_v2_gene32188 Tp57577_TGAC_v2_gene32256 Tp57577_TGAC_v2_gene32262 Tp57577_TGAC_v2_gene32326 Tp57577_TGAC_v2_gene32502
Tp57577_TGAC_v2_gene33141 Tp57577_TGAC_v2_gene33164 Tp57577_TGAC_v2_gene33265 Tp57577_TGAC_v2_gene33344 Tp57577_TGAC_v2_gene3350 Tp57577_TGAC_v2_gene3370 Tp57577_TGAC_v2_gene34350 Tp57577_TGAC_v2_gene34371 Tp57577_TGAC_v2_gene34374 Tp57577_TGAC_v2_gene34499 Tp57577_TGAC_v2_gene34501 Tp57577_TGAC_v2_gene3461 Tp57577_TGAC_v2_gene34667 Tp57577_TGAC_v2_gene34756 Tp57577_TGAC_v2_gene34941 Tp57577_TGAC_v2_gene34993 Tp57577_TGAC_v2_gene35075 Tp57577_TGAC_v2_gene35176 Tp57577_TGAC_v2_gene35237 Tp57577_TGAC_v2_gene35379 Tp57577_TGAC_v2_gene35596 Tp57577_TGAC_v2_gene3560 Tp57577_TGAC_v2_gene35687 Tp57577_TGAC_v2_gene35726 Tp57577_TGAC_v2_gene35753
Tp57577_TGAC_v2_gene35941 Tp57577_TGAC_v2_gene36009 Tp57577_TGAC_v2_gene3640 Tp57577_TGAC_v2_gene36678 Tp57577_TGAC_v2_gene36890 Tp57577_TGAC_v2_gene36953 Tp57577_TGAC_v2_gene3697 Tp57577_TGAC_v2_gene36984 Tp57577_TGAC_v2_gene37002 Tp57577_TGAC_v2_gene37223 Tp57577_TGAC_v2_gene3758 Tp57577_TGAC_v2_gene37988 Tp57577_TGAC_v2_gene38363 Tp57577_TGAC_v2_gene38565 Tp57577_TGAC_v2_gene3877 Tp57577_TGAC_v2_gene39631 Tp57577_TGAC_v2_gene39642 Tp57577_TGAC_v2_gene40094 Tp57577_TGAC_v2_gene40101 Tp57577_TGAC_v2_gene40527 Tp57577_TGAC_v2_gene4063 Tp57577_TGAC_v2_gene40741 Tp57577_TGAC_v2_gene40767 Tp57577_TGAC_v2_gene430 Tp57577_TGAC_v2_gene4374
Tp57577_TGAC_v2_gene4484 Tp57577_TGAC_v2_gene4560 Tp57577_TGAC_v2_gene4610 Tp57577_TGAC_v2_gene4718 Tp57577_TGAC_v2_gene4739 Tp57577_TGAC_v2_gene5048 Tp57577_TGAC_v2_gene5095 Tp57577_TGAC_v2_gene5428 Tp57577_TGAC_v2_gene5909 Tp57577_TGAC_v2_gene6193 Tp57577_TGAC_v2_gene621 Tp57577_TGAC_v2_gene6552 Tp57577_TGAC_v2_gene6558 Tp57577_TGAC_v2_gene6607 Tp57577_TGAC_v2_gene6814 Tp57577_TGAC_v2_gene6852 Tp57577_TGAC_v2_gene6901 Tp57577_TGAC_v2_gene7025 Tp57577_TGAC_v2_gene7033 Tp57577_TGAC_v2_gene7166 Tp57577_TGAC_v2_gene7264 Tp57577_TGAC_v2_gene7604 Tp57577_TGAC_v2_gene7605 Tp57577_TGAC_v2_gene7655 Tp57577_TGAC_v2_gene7921
Tp57577_TGAC_v2_gene8279 Tp57577_TGAC_v2_gene8574 Tp57577_TGAC_v2_gene8625 Tp57577_TGAC_v2_gene8814 Tp57577_TGAC_v2_gene884 Tp57577_TGAC_v2_gene9364 Tp57577_TGAC_v2_gene9790
